NAD(+) biosynthesis in Marinomonas spartinae

Class: Cofactor biosynthesis. Proteins placed by automatic annotation (unreviewed entries).

Sub-pathway: iminoaspartate from L-aspartate (oxidase route)
Step 1 of 1: L-aspartate oxidase (EC 1.4.3.16). Genes: nadB (MSP8886_02409, A0A1A8TGR1)
  L-aspartate + O2 = iminosuccinate + H2O2 [RHEA:25876]

Sub-pathway: nicotinate D-ribonucleotide from quinolinate
Step 1 of 1: nicotinate-nucleotide diphosphorylase (carboxylating) (EC 2.4.2.19). Genes: nadC (MSP8886_03094, A0A1A8TP94)
  nicotinate beta-D-ribonucleotide + CO2 + diphosphate = quinolinate + 5-phospho-alpha-D-ribose 1-diphosphate + 2 H(+) [RHEA:12733]

Sub-pathway: deamido-NAD(+) from nicotinate D-ribonucleotide
Step 1 of 1: nicotinate-nucleotide adenylyltransferase (EC 2.7.7.18). Genes: nadD (MSP8886_02141, A0A1A8TE45)
  nicotinate beta-D-ribonucleotide + ATP + H(+) = deamido-NAD(+) + diphosphate [RHEA:22860]

Sub-pathway: NAD(+) from deamido-NAD(+) (L-Gln route)
Step 1 of 1: NAD(+) synthase (glutamine-hydrolyzing) (EC 6.3.5.1). Genes: nadE (MSP8886_01944, A0A1A8TEJ0)
  deamido-NAD(+) + L-glutamine + ATP + H2O = L-glutamate + AMP + diphosphate + NAD(+) + H(+) [RHEA:24384]

Not placed at a step:
Other members. Genes: nadA (MSP8886_02941, A0A1A8TJR6)
